A KEGG organism pathway
Organism: Microbacterium terricola (Prokaryotes > Bacteria > Actinomycetota > Microbacterium)
Genes are placed on KEGG's reference pathway by orthology. The organism may not use every step.
Only part of this genome's gene assignments is listed here.

Genes
  OAU46_11670: glycoside hydrolase family 2 protein [K01192; EC 3.2.1.25]
  OAU46_11575: beta-N-acetylhexosaminidase [K12373; EC 3.2.1.52]

The pathway described above: Other glycan degradation - Microbacterium terricola
KEGG pathway mtec00511
Class: Metabolism > Glycan biosynthesis and metabolism
